Organism: Arabidopsis thaliana
Source: PlantRegMap
Method: promoter scan with the factor's binding motif, no further support

Genes with the motif in their promoter (144):
ABCI7 ACR3 AGL102 AGL103 AGO4 ANAC087 ARA4 ARO4 ASL15 AT1G02210 AT1G04200 AT1G05320 AT1G08580 AT1G10747 AT1G11110 AT1G11340 AT1G11810 AT1G16515 AT1G20130 AT1G47915 AT1G48640 AT1G50680 AT1G52100 AT1G53530 AT1G54650
AT1G58310 AT1G60750 AT1G61080 AT1G64830 AT1G65010 AT1G67390 AT1G68280 AT1G68680 AT1G71200 AT1G72240 AT1G77525 AT1G78310 AT1G80380 AT1G80540 AT2G05120 AT2G09388 AT2G14060 AT2G20605 AT2G21420 AT2G23540 AT2G28150 AT2G32820 AT2G33490 AT2G41920 AT2G42425
AT2G46520 AT3G01980 AT3G03870 AT3G06090 AT3G06770 AT3G13830 AT3G15055 AT3G19850 AT3G24360 AT3G25200 AT3G26390 AT3G28790 AT3G50925 AT3G55900 AT3G55910 AT3G56060 AT3G56180 AT3G56310 AT3G60420 AT3G62120 AT4G00872 AT4G00910 AT4G02120 AT4G08570 AT4G08895
AT4G09100 AT4G13110 AT4G16360 AT4G22160 AT4G23000 AT4G31860 AT4G32390 AT5G02890 AT5G05945 AT5G08510 AT5G14230 AT5G18490 AT5G24790 AT5G25100 AT5G27606 AT5G36680 AT5G36770 AT5G39030 AT5G41614 AT5G45310 AT5G46670 AT5G49410 AT5G54350 AT5G56390 AT5G60250
AT5G62360 AT5G62610 AT5G62770 AT5G63230 AT5G64850 BGAL9 BGLU18 BGLU24 CYP96A3 DELTA-VPE EDA11 ELO1 FAH1 FAMT FAP3 GLX2-1 GPAT2 HKL3 HMG1 IQD10 KLCR3 LCD LCR29 LPLAT2 LysoPL2
MBD11 MEE60 MYB34 MYB97 NPGR2 PGL34 PME2 POP1 PUP4 PWD RAN3 RLP14 SCRL19 SEN2 SETH3 SPA2 SVL3 TLP9 TNO1

Regulon: ANL2 targets
Transcription factor gene: AT4G00730
Family: HD-ZIP
Product: Homeobox-leucine zipper family protein / lipid-binding START domain-containing protein
